Pathway: Aminoacyl-tRNA biosynthesis - Kibdelosporangium phytohabitans
KEGG pathway kphy00970
Organism: Kibdelosporangium phytohabitans (Prokaryotes > Bacteria > Actinomycetota > Kibdelosporangium)
Projected from a reference pathway through KEGG orthologs, so not all of it need apply to this organism.
Class: Genetic Information Processing > Translation

## Reactions
L-Asparaginyl-tRNA(Asn) => L-Aspartyl-tRNA(Asn). L-Asparaginyl-tRNA(Asn) + L-Glutamate + Orthophosphate + ADP <=> L-Aspartyl-tRNA(Asn) + L-Glutamine + ATP + H2O (R04212, EC 6.3.5.6). Catalysed by aspartyl-tRNA(Asn)/glutamyl-tRNA(Gln) amidotransferase subunit A: AOZ06_03610, AOZ06_31395, AOZ06_38120, AOZ06_45435; aspartyl-tRNA(Asn)/glutamyl-tRNA(Gln) amidotransferase subunit B: AOZ06_45425; aspartyl-tRNA(Asn)/glutamyl-tRNA(Gln) amidotransferase subunit C: AOZ06_45440.
Glutaminyl-tRNA => L-Glutamyl-tRNA(Gln). Glutaminyl-tRNA + L-Glutamate + Orthophosphate + ADP <=> L-Glutamyl-tRNA(Gln) + L-Glutamine + ATP + H2O (R03905, EC 6.3.5.7). Catalysed by aspartyl-tRNA(Asn)/glutamyl-tRNA(Gln) amidotransferase subunit A: AOZ06_03610, AOZ06_31395, AOZ06_38120, AOZ06_45435; aspartyl-tRNA(Asn)/glutamyl-tRNA(Gln) amidotransferase subunit B: AOZ06_45425; aspartyl-tRNA(Asn)/glutamyl-tRNA(Gln) amidotransferase subunit C: AOZ06_45440.
L-Glutamate => L-Glutamyl-tRNA(Glu). tRNA(Glu) + L-Glutamate + ATP <=> L-Glutamyl-tRNA(Glu) + Diphosphate + AMP (R05578, EC 6.1.1.17). Catalysed by glutamyl-tRNA synthetase: AOZ06_45270.

## Other genes on the map
AOZ06_00045: tRNA-Ala [K14218]
AOZ06_05575: tRNA-Ala [K14218]
AOZ06_08255: tRNA-Ala [K14218]
AOZ06_01135: tRNA-Arg [K14219]
AOZ06_01195: tRNA-Arg [K14219]
AOZ06_04975: tRNA-Arg [K14219]
AOZ06_05340: tRNA-Arg [K14219]
AOZ06_11135: tRNA-Arg [K14219]
AOZ06_23645: tRNA-Arg [K14219]
AOZ06_46545: tRNA-Arg [K14219]
AOZ06_01170: tRNA-Asn [K14220]
AOZ06_12230: tRNA-Asn [K14220]
AOZ06_15640: tRNA-Asp [K14221]
AOZ06_22770: tRNA-Asp [K14221]
AOZ06_51025: tRNA-Asp [K14221]
AOZ06_15520: tRNA-Cys [K14222]
AOZ06_40225: tRNA-Cys [K14222]
AOZ06_05830: tRNA-Gln [K14223]
AOZ06_19620: tRNA-Gln [K14223]
AOZ06_45260: tRNA-Gln [K14223]
AOZ06_47110: tRNA-Gln [K14223]
AOZ06_15515: tRNA-Glu [K14224]
AOZ06_45255: tRNA-Glu [K14224]
AOZ06_47095: tRNA-Glu [K14224]
AOZ06_51030: tRNA-Glu [K14224]
AOZ06_00455: tRNA-Gly [K14225]
AOZ06_11445: tRNA-Gly [K14225]
AOZ06_19610: tRNA-Gly [K14225]
AOZ06_19615: tRNA-Gly [K14225]
AOZ06_40230: tRNA-Gly [K14225]
AOZ06_52260: tRNA-Gly [K14225]
AOZ06_10485: tRNA-His [K14226]
AOZ06_00040: tRNA-Ile [K14227]
AOZ06_30500: tRNA-Ile [K14227]
AOZ06_00185: tRNA-Leu [K14228]
AOZ06_06070: tRNA-Leu [K14228]
AOZ06_09875: tRNA-Leu [K14228]
AOZ06_19625: tRNA-Leu [K14228]
AOZ06_28540: tRNA-Leu [K14228]
AOZ06_41440: tRNA-Leu [K14228]
AOZ06_47100: tRNA-Leu [K14228]
AOZ06_47105: tRNA-Leu [K14228]
AOZ06_10465: tRNA-Lys [K14229]
AOZ06_47120: tRNA-Lys [K14229]
AOZ06_51100: tRNA-Lys [K14229]
AOZ06_08105: tRNA-Met [K14230]
AOZ06_08115: tRNA-Met [K14230]
AOZ06_12235: tRNA-Met [K14230]
AOZ06_50085: tRNA-Met [K14230]
AOZ06_22775: tRNA-Phe [K14231]
AOZ06_51020: tRNA-Phe [K14231]
AOZ06_01615: tRNA-Pro [K14232]
AOZ06_11450: tRNA-Pro [K14232]
AOZ06_15740: tRNA-Pro [K14232]
AOZ06_01055: tRNA-Ser [K14233]
AOZ06_01130: tRNA-Ser [K14233]
AOZ06_01270: tRNA-Ser [K14233]
AOZ06_01290: tRNA-Ser [K14233]
AOZ06_19630: tRNA-Ser [K14233]
AOZ06_47115: tRNA-Ser [K14233]
AOZ06_01925: tRNA-Thr [K14234]
AOZ06_02460: tRNA-Thr [K14234]
AOZ06_50090: tRNA-Thr [K14234]
AOZ06_50060: tRNA-Trp [K14235]
AOZ06_50135: tRNA-Tyr [K14236]
AOZ06_12560: tRNA-Ser [K14237]
AOZ06_12880: tRNA-Ser [K14237]
AOZ06_13200: tRNA-Val [K14237]
AOZ06_40220: tRNA-Val [K14237]
AOZ06_40240: tRNA-Val [K14237]
AOZ06_30600: tRNA-Sec [K14238]
